A KEGG organism pathway
Organism: Mammaliicoccus stepanovicii (Prokaryotes > Bacteria > Bacilli > Mammaliicoccus)
Projected from a reference pathway through KEGG orthologs, so not all of it need apply to this organism.

Reactions
  D-Ribose 5-phosphate + D-Glyceraldehyde 3-phosphate + L-Glutamine => Pyridoxal phosphate. D-Ribose 5-phosphate + D-Glyceraldehyde 3-phosphate + L-Glutamine <=> Pyridoxal phosphate + L-Glutamate + 3 H2O + Orthophosphate (R10089, EC 4.3.3.6). Catalysed by pyridoxal 5'-phosphate synthase pdxS subunit: pdxS (SAMEA4384403_2341); pyridoxal 5'-phosphate synthase pdxT subunit: pdxT (SAMEA4384403_2340).
  O-Phospho-4-hydroxy-L-threonine => 4-Hydroxy-L-threonine. O-Phospho-4-hydroxy-L-threonine + H2O <=> 4-Hydroxy-L-threonine + Orthophosphate (R05086, EC 4.2.3.1). Catalysed by threonine synthase: thrC (SAMEA4384403_1461).
  Pyridoxal => Pyridoxal phosphate. ATP + Pyridoxal <=> ADP + Pyridoxal phosphate (R00174, EC 2.7.1.35). Catalysed by pyridoxine kinase: pdxK (SAMEA4384403_2287).
  Pyridoxine => Pyridoxine phosphate. ATP + Pyridoxine <=> ADP + Pyridoxine phosphate (R01909, EC 2.7.1.35). Catalysed by pyridoxine kinase: pdxK.
  Pyridoxamine => Pyridoxamine phosphate. ATP + Pyridoxamine <=> ADP + Pyridoxamine phosphate (R02493, EC 2.7.1.35). Catalysed by pyridoxine kinase: pdxK.

The pathway described above: Vitamin B6 metabolism - Mammaliicoccus stepanovicii
KEGG pathway sste00750
Class: Metabolism > Metabolism of cofactors and vitamins

Modules complete in this genome
  Pyridoxal phosphate biosynthesis, R5P + glyceraldehyde-3P + glutamine => pyridoxal-P (M00916)
